Organism: Paroceanicella profunda. Proteins placed by automatic annotation (unreviewed entries).

Member: 6-carboxytetrahydropterin synthase (EC 4.1.2.50). Genes: FDP22_15295 (A0A5B8FIF8), FDP22_23920 (A0A5B8G4B2), FDP22_22520 (A0A5B8G5Q9)
  7,8-dihydroneopterin 3'-triphosphate + H2O = 6-carboxy-5,6,7,8-tetrahydropterin + triphosphate + acetaldehyde + 2 H(+) [RHEA:27966]
Member: 7-carboxy-7-deazaguanine synthase (EC 4.3.99.3). Genes: queE (FDP22_24290, A0A5B8FJK2)
  6-carboxy-5,6,7,8-tetrahydropterin + H(+) = 7-carboxy-7-carbaguanine + NH4(+) [RHEA:27974]
Member: 7-cyano-7-deazaguanine synthase (EC 6.3.4.20). Genes: queC (FDP22_24300, A0A5B8G719)
  7-carboxy-7-carbaguanine + NH4(+) + 2 ATP = 7-cyano-7-carbaguanine + 2 AMP + 2 diphosphate + 2 H(+) [RHEA:27982]

Pathway: 7-cyano-7-deazaguanine biosynthesis (purine metabolism) in Paroceanicella profunda.
